MapMan bin: DNA damage response > photoreactivation
Species: Calamus simplicifolius
Database: MapMan bin assignment (PLAZA 5.0)
Identifier: 14.9
Parent bin: DNA damage response
Child terms with annotated genes: DNA damage response > photoreactivation > 6-4-type photolyase (UVR3) (1); DNA damage response > photoreactivation > class II photolyase (PHR1) (2)

DNA damage response > photoreactivation > 6-4-type photolyase (UVR3) (1):
CALSI_Maker00034114

DNA damage response > photoreactivation > class II photolyase (PHR1) (2):
CALSI_Maker00021954, CALSI_Maker00017552
